# Chromatin organisation > DNA methylation > RNA-independent DNA methylation > BRAT1-BRP1 anti-silencing regulator complex > component BRAT1

Organism: Oryza sativa ssp. indica
Source: MapMan bin assignment (PLAZA 5.0)

Genes assigned to this bin (1):
- OsR498G0917796500.01

Identifier: 12.5.2.6.1
Parent bin: Chromatin organisation > DNA methylation > RNA-independent DNA methylation > BRAT1-BRP1 anti-silencing regulator complex
